L-arginine degradation via ADI pathway in Blastococcus aurantiacus

Class: Amino-acid degradation. Proteins placed by automatic annotation (unreviewed entries).

Sub-pathway: carbamoyl phosphate from L-arginine
Step 1 of 2: arginine deiminase (EC 3.5.3.6). Genes: arcA (SAMN05660662_3048, A0A1G7N1U4)
  L-arginine + H2O = L-citrulline + NH4(+) [RHEA:19597]
